Organism: Siculibacillus lacustris. Proteins placed by automatic annotation (unreviewed entries).

Sub-pathway: alpha-ribazole from 5,6-dimethylbenzimidazole
Step 1 of 2: nicotinate-nucleotide--dimethylbenzimidazole phosphoribosyltransferase (EC 2.4.2.21). Genes: cobT (EYW49_01930, A0A4Q9VX27)
  5,6-dimethylbenzimidazole + nicotinate beta-D-ribonucleotide = alpha-ribazole 5'-phosphate + nicotinate + H(+) [RHEA:11196]

Pathway: alpha-ribazole biosynthesis (nucleoside biosynthesis) in Siculibacillus lacustris.
